# Fructose and mannose metabolism - Halothiobacillus diazotrophicus
KEGG pathway haz00051
Organism: Halothiobacillus diazotrophicus (Prokaryotes > Bacteria > other Gammaproteobacteria > Halothiobacillus)
Genes are placed on KEGG's reference pathway by orthology. The organism may not use every step.
Class: Metabolism > Carbohydrate metabolism

## GDP-Man biosynthesis, Fru-6P => GDP-Man (module M01000, complete in this genome)
1. D-Fructose 6-phosphate <=> D-Mannose 6-phosphate. D-Mannose 6-phosphate <=> D-Fructose 6-phosphate (R00772, EC 5.3.1.8). Catalysed by mannose-1-phosphate guanylyltransferase / mannose-6-phosphate isomerase: A9404_03630.
2. D-Mannose 6-phosphate <=> D-Mannose 1-phosphate (R01818, EC 5.4.2.8). Catalysed by phosphomannomutase: A9404_03675.
3. D-Mannose 1-phosphate => GDP-mannose. GTP + D-Mannose 1-phosphate <=> Diphosphate + GDP-mannose (R00885, EC 2.7.7.13). Catalysed by mannose-1-phosphate guanylyltransferase / mannose-6-phosphate isomerase: A9404_03630.

## GDP-6-deoxy-Tal biosynthesis, GDP-Man => GDP-6-deoxy-Tal (module M01019, complete in this genome)
1. GDP-mannose => GDP-4-dehydro-6-deoxy-D-mannose. GDP-mannose <=> GDP-4-dehydro-6-deoxy-D-mannose + H2O (R00888, EC 4.2.1.47). Catalysed by GDPmannose 4,6-dehydratase: A9404_03645.
2. GDP-4-dehydro-6-deoxy-D-mannose => GDP-6-deoxy-D-talose. GDP-6-deoxy-D-talose + NAD+ <=> GDP-4-dehydro-6-deoxy-D-mannose + NADH + H+ (R03396, EC 1.1.1.135). Catalysed by GDP-6-deoxy-D-talose 4-dehydrogenase: A9404_03650. Alternatively: GDP-6-deoxy-D-talose + NADP+ <=> GDP-4-dehydro-6-deoxy-D-mannose + NADPH + H+ (R03398, EC 1.1.1.135). Catalysed by GDP-6-deoxy-D-talose 4-dehydrogenase: A9404_03650.

## Further reactions
* D-Fructose => D-Fructose 6-phosphate. ATP + D-Fructose <=> ADP + D-Fructose 6-phosphate (R00760, EC 2.7.1.4). Catalysed by fructokinase: A9404_11525.
* D-Fructose 6-phosphate => D-Fructose 1,6-bisphosphate. ATP + D-Fructose 6-phosphate <=> ADP + D-Fructose 1,6-bisphosphate (R00756, EC 2.7.1.11). Catalysed by ATP-dependent phosphofructokinase / diphosphate-dependent phosphofructokinase: A9404_07330.
* D-Fructose 1,6-bisphosphate => D-Fructose 6-phosphate. D-Fructose 1,6-bisphosphate + H2O <=> D-Fructose 6-phosphate + Orthophosphate (R00762, EC 3.1.3.11). Catalysed by fructose-1,6-bisphosphatase I: A9404_07335.
* D-Fructose 6-phosphate <=> D-Fructose 1,6-bisphosphate. Diphosphate + D-Fructose 6-phosphate <=> Orthophosphate + D-Fructose 1,6-bisphosphate (R00764, EC 2.7.1.90). Catalysed by ATP-dependent phosphofructokinase / diphosphate-dependent phosphofructokinase: A9404_07330.
* D-Fructose 1,6-bisphosphate <=> D-Glyceraldehyde 3-phosphate. D-Fructose 1,6-bisphosphate <=> Glycerone phosphate + D-Glyceraldehyde 3-phosphate (R01068, EC 4.1.2.13). Catalysed by fructose-bisphosphate aldolase, class II: A9404_07160.
* D-Glyceraldehyde 3-phosphate <=> Glycerone phosphate (R01015, EC 5.3.1.1). Catalysed by triosephosphate isomerase (TIM): A9404_07065.
* D-Fructose => D-Fructose 1-phosphate. ATP + D-Fructose <=> ADP + D-Fructose 1-phosphate (R00866, EC 2.7.1.3). Catalysed by ketohexokinase: A9404_09215.
* D-Fructose 1-phosphate <=> Glycerone phosphate + D-Glyceraldehyde (R02568, EC 4.1.2.13). Catalysed by fructose-bisphosphate aldolase, class II: A9404_07160.
* D-Mannose => D-Mannose 6-phosphate. Protein N(pi)-phospho-L-histidine + D-Mannose <=> Protein histidine + D-Mannose 6-phosphate (R02630, EC 2.7.1.191). Catalysed by mannose PTS system EIIA component: A9404_01085.

## Modules complete in this genome
* GDP-Man biosynthesis, Fru-6P => GDP-Man (M01000)
* GDP-6-deoxy-Tal biosynthesis, GDP-Man => GDP-6-deoxy-Tal (M01019)
